Translation factors in Streptococcus thermophilus JIM 8232

Genome GCF_000253395.1 (Bacilli); 10 of 21 orthologous groups present.

- TufA, Translation elongation factor EF-Tu, a GTPase (COG0050): STH8232_RS02650 (WP_002949971.1, 398 aa)
- Pth, Peptidyl-tRNA hydrolase (COG0193; EC 3.1.1.29): STH8232_RS00025 (WP_002948591.1, 189 aa)
  an N-acyl-L-alpha-aminoacyl-tRNA + H2O = an N-acyl-L-amino acid + a tRNA + H(+)
- PrfA, Protein chain release factor RF1 (COG0216): STH8232_RS04155 (WP_002948472.1, 359 aa)
- Efp, Translation elongation factor P (EF-P)/translation initiation factor 5A (eIF-5A) (COG0231): STH8232_RS08605 (WP_011227545.1, 186 aa)
- Tsf, Translation elongation factor EF-Ts (COG0264): STH8232_RS00555 (WP_014621027.1, 346 aa)
- InfC, Translation initiation factor IF-3 (COG0290): STH8232_RS05695 (WP_011681186.1, 176 aa)
- FusA, Translation elongation factor EF-G, a GTPase (COG0480): STH8232_RS08845 (WP_014621968.1, 693 aa)
- InfB, Translation initiation factor IF-2, a GTPase (COG0532): STH8232_RS01940 (WP_014621166.1, 943 aa)
- PrfB, Protein chain release factor PrfB (COG1186): STH8232_RS05750 (WP_155105326.1, 365 aa)
- PrfC, Peptide chain release factor RF-3 (COG4108): STH8232_RS07815 (WP_014621878.1, 514 aa)
Not found in this genome: SUI1 (COG0023), InfA (COG0361), SUI2 (COG1093), GCD2 (COG1184), eRF1 (COG1503), GCD7 (COG1601), TIF6 (COG1976), EFB1 (COG2092), SelB (COG3276), TEF1 (COG5256), GCD11 (COG5257)
